L-arginine biosynthesis in Endozoicomonas montiporae

Class: Amino-acid biosynthesis. Proteins placed by automatic annotation (unreviewed entries).

Sub-pathway: N(2)-acetyl-L-ornithine from L-glutamate
Step 1 of 4: amino-acid N-acetyltransferase (EC 2.3.1.1). Genes: argA (GZ77_18965, A0A081N2B5)
  L-glutamate + acetyl-CoA = N-acetyl-L-glutamate + CoA + H(+) [RHEA:24292]
Step 1 of 4: amino-acid N-acetyltransferase (EC 2.3.1.1); glutamate N-acetyltransferase (EC 2.3.1.35). Genes: argJ (GZ77_16850, A0A081N643)
  L-glutamate + acetyl-CoA = N-acetyl-L-glutamate + CoA + H(+) [RHEA:24292]
  N(2)-acetyl-L-ornithine + L-glutamate = N-acetyl-L-glutamate + L-ornithine [RHEA:15349]
Step 2 of 4: acetylglutamate kinase (EC 2.7.2.8). Genes: argB (GZ77_22925, A0A081N0I4)
  N-acetyl-L-glutamate + ATP = N-acetyl-L-glutamyl 5-phosphate + ADP [RHEA:14629]
Step 3 of 4: N-acetyl-gamma-glutamyl-phosphate reductase (EC 1.2.1.38). Genes: argC (GZ77_11160, A0A081N8Q4)
  N-acetyl-L-glutamate 5-semialdehyde + phosphate + NADP(+) = N-acetyl-L-glutamyl 5-phosphate + NADPH + H(+) [RHEA:21588]
Step 4 of 4: acetylornithine transaminase (EC 2.6.1.11). Genes: argD (GZ77_11350, A0A081N8T5)
  N(2)-acetyl-L-ornithine + 2-oxoglutarate = N-acetyl-L-glutamate 5-semialdehyde + L-glutamate [RHEA:18049]

Sub-pathway: carbamoyl phosphate from bicarbonate
Step 1 of 1: carbamoyl-phosphate synthase (glutamine-hydrolyzing) (EC 6.3.5.5). Genes: carA (GZ77_21010, A0A081N394)
  hydrogencarbonate + L-glutamine + 2 ATP + H2O = carbamoyl phosphate + L-glutamate + 2 ADP + phosphate + 2 H(+) [RHEA:18633]
  L-glutamine + H2O = L-glutamate + NH4(+) [RHEA:15889]
Step 1 of 1: carbamoyl-phosphate synthase (glutamine-hydrolyzing) (EC 6.3.5.5); carbamoyl-phosphate synthase (ammonia) (EC 6.3.4.16). Genes: carB (GZ77_21005, A0A081N393)
  hydrogencarbonate + L-glutamine + 2 ATP + H2O = carbamoyl phosphate + L-glutamate + 2 ADP + phosphate + 2 H(+) [RHEA:18633]
  hydrogencarbonate + NH4(+) + 2 ATP = carbamoyl phosphate + 2 ADP + phosphate + 2 H(+) [RHEA:18029]

Sub-pathway: L-arginine from L-ornithine and carbamoyl phosphate
Step 2 of 3: argininosuccinate synthase (EC 6.3.4.5). Genes: argG (GZ77_16960, A0A081N662)
  L-citrulline + L-aspartate + ATP = 2-(N(omega)-L-arginino)succinate + AMP + diphosphate + H(+) [RHEA:10932]
Step 3 of 3: argininosuccinate lyase (EC 4.3.2.1). Genes: argH (GZ77_24220, A0A081MZK9)
  2-(N(omega)-L-arginino)succinate = fumarate + L-arginine [RHEA:24020]

Not placed at a step:
Other members. Genes: argR (GZ77_08430, A0A081N7H2)
